A KEGG organism pathway
Organism: Lactuca sativa (garden lettuce) (Eukaryotes > Plants > Eudicots > Daisy family)
Projected from a reference pathway through KEGG orthologs, so not all of it need apply to this organism.

## Genes
  111907262: transcription initiation factor IIA large subunit [K03122]
  111907482: uncharacterized protein LOC111907482 isoform X1 [K03122]
  111898849: transcription initiation factor IIA subunit 2 [K03123]
  111877808: transcription initiation factor IIA subunit 2 [K03123]
  111920588: transcription initiation factor IIB-2 [K03124]
  PBRP (111901859): plant-specific TFIIB-related protein 1 [K03124]
  111879416: transcription initiation factor IIB-2 [K03124]
  111885620: transcription initiation factor IIB-2 [K03124]
  LOC111889979 (111889979): TATA-box-binding protein [K03120]
  LOC111918252 (111918252): TATA-box-binding protein isoform X1 [K03120]
  LOC111919067 (111919067): TATA-box-binding protein [K03120]
  LOC111912438 (111912438): TATA-box-binding protein [K03120]
  LOC111890057 (111890057): TATA-box-binding protein [K03120]
  HAF01 (111878274): transcription initiation factor TFIID subunit 1 [K03125; EC 2.3.1.48, 2.7.11.1]
  TAF2 (111915653): transcription initiation factor TFIID subunit 2 isoform X1 [K03128]
  111889500: transcription initiation factor TFIID subunit 7 isoform X1 [K03132]
  111903305: transcription initiation factor TFIID subunit 7 [K03132]
  TAF8 (111894108): transcription initiation factor TFIID subunit 8 [K14649]
  LOC111917284 (111917284): transcription initiation factor TFIID subunit 8 [K14649]
  LOC111920088 (111920088): transcription initiation factor TFIID subunit 8 [K14649]
  LOC111919482 (111919482): transcription initiation factor TFIID subunit 8 [K14649]
  TAFII15 (111893120): transcription initiation factor TFIID subunit 10 [K03134]
  LOC111893934 (111893934): transcription initiation factor TFIID subunit 5 isoform X1 [K03130]
  LOC111902661 (111902661): transcription initiation factor TFIID subunit 5 isoform X1 [K03130]
  TAF4 (111886967): transcription initiation factor TFIID subunit 4b [K03129]
  TAF12 (111897328): transcription initiation factor TFIID subunit 12 [K03126]
  EER4 (111882236): transcription initiation factor TFIID subunit 12b isoform X1 [K03126]
  111895203: transcription initiation factor TFIID subunit 6 [K03131]
  TAFII59 (111878860): transcription initiation factor TFIID subunit 6 isoform X1 [K03131]
  TAFII21 (111891679): transcription initiation factor TFIID subunit 9 [K03133]
  LOC111896018 (111896018): transcription initiation factor TFIID subunit 11 [K03135]
  LOC111907731 (111907731): transcription initiation factor TFIID subunit 11 [K03135]
  TAF13 (111895841): transcription initiation factor TFIID subunit 13 [K03127]
  111886945: transcription initiation factor IIE subunit alpha isoform X1 [K03136]
  111919700: transcription initiation factor IIE subunit alpha [K03136]
  111894032: uncharacterized protein LOC111894032 [K03137]
  111894033: uncharacterized protein LOC111894033 [K03137]
  111891002: uncharacterized protein LOC111891002 [K03137]
  RAP74 (111890926): transcription initiation factor IIF subunit alpha [K03138]
  111915750: transcription initiation factor IIF subunit beta [K03139; EC 5.6.2.-]
  111877196: uncharacterized protein LOC111877196 isoform X1 [K03139; EC 5.6.2.-]
  111881087: general transcription and DNA repair factor IIH subunit TFB1-3 [K03141]
  111882703: general transcription and DNA repair factor IIH subunit TFB1-3 isoform X1 [K03141]
  GTF2H2 (111877504): general transcription factor IIH subunit 2 [K03142]
  111895843: general transcription and DNA repair factor IIH subunit TFB4 [K03143]
  111917253: general transcription and DNA repair factor IIH subunit TFB2 [K03144]
  111886486: general transcription and DNA repair factor IIH helicase subunit XPB1 [K10843; EC 5.6.2.4]
  UVH6 (111886381): general transcription and DNA repair factor IIH helicase subunit XPD [K10844; EC 5.6.2.3]
  111918753: general transcription and DNA repair factor IIH subunit TFB5 [K10845]
  LOC111884845 (111884845): cyclin-dependent kinase D-3 [K02202; EC 2.7.11.22, 2.7.11.23]
  111911876: uncharacterized protein LOC111911876 [K10842]
  CYCH;1 (111909597): cyclin-H1-1 [K06634]

Name of this pathway: Basal transcription factors - Lactuca sativa (garden lettuce)
KEGG pathway lsv03022
Class: Genetic Information Processing > Transcription
